Carbon fixation in photosynthetic organisms in Thermoanaerobacterium saccharolyticum (strain DSM 8691 / JW/SL-YS485)
Subsystem of Path2Models BMID000000142116, a genome-scale metabolic model of Thermoanaerobacterium saccharolyticum (strain DSM 8691 / JW/SL-YS485). It holds 17 reactions and 19 genes.
The model assigns no subsystems; reactions are grouped by the KEGG pathway of their KEGG reaction, so a group may be only a fragment of its pathway. Arrows are two-way because the pipeline did not curate directions.

1. D-fructose-1,6-bisphosphate D-glyceraldehyde-3-phosphate-lyase (glycerone-phosphate-forming) (MNXR2184_i), EC 4.1.2.13
   D-fructofuranose 1,6-bisphosphate(4-) ⇌ D-glyceraldehyde 3-phosphate + glycerone phosphate  (intracellular)
   Genes: Tsac_0328 or Tsac_2313

2. D-glyceraldehyde-3-phosphate:NAD+ oxidoreductase (phosphorylating) (MNXR2549_i), EC 1.2.1.12, 1.2.1.13, 1.2.1.59
   H(+) + NADH(2-) + 3-phosphonato-D-glyceroyl phosphate(4-) ⇌ D-glyceraldehyde 3-phosphate + NAD(+) + phosphate  (intracellular)
   Genes: Tsac_2486

3. D-glyceraldehyde-3-phosphate aldose-ketose-isomerase (MNXR5115_i), EC 5.3.1.1
   glycerone phosphate ⇌ D-glyceraldehyde 3-phosphate  (intracellular)
   Genes: Tsac_2312 or Tsac_2484

4. Sedoheptulose-7-phosphate:D-glyceraldehyde-3-phosphate glycolaldehyde transferase (MNXR56324_i), EC 2.2.1.1
   sedoheptulose 7-phosphate(2-) + D-glyceraldehyde 3-phosphate ⇌ D-xylulose 5-phosphate(2-) + D-ribose 5-phosphate  (intracellular)
   Genes: Tsac_0261 or Tsac_0262 or Tsac_2004

5. D-ribose-5-phosphate aldose-ketose-isomerase (MNXR55894_i), EC 5.3.1.20, 5.3.1.6
   D-ribulose 5-phosphate(2-) ⇌ D-ribose 5-phosphate  (intracellular)
   Genes: Tsac_0317

6. D-Ribulose-5-phosphate 3-epimerase (MNXR4653_i), EC 5.1.3.1
   D-xylulose 5-phosphate(2-) ⇌ D-ribulose 5-phosphate(2-)  (intracellular)
   Genes: Tsac_1728

7. D-Fructose 6-phosphate:D-glyceraldehyde-3-phosphate glycolaldehyde transferase (MNXR35646_i), EC 2.2.1.1
   D-xylulose 5-phosphate(2-) + D-erythrose 4-phosphate(2-) ⇌ D-glyceraldehyde 3-phosphate + beta-D-fructofuranose 6-phosphate(2-)  (intracellular)
   Genes: Tsac_0261 or Tsac_0262 or Tsac_2004

8. D-glyceraldehyde-3-phosphate:NADP+ oxidoreductase (phosphorylating) (MNXR2550_i), EC 1.2.1.13, 1.2.1.59
   H(+) + 3-phosphonato-D-glyceroyl phosphate(4-) + NADPH ⇌ NADP(+) + D-glyceraldehyde 3-phosphate + phosphate  (intracellular)
   Genes: Tsac_2486

9. D-Fructose-1,6-bisphosphate 1-phosphohydrolase (MNXR39683_i), EC 3.1.3.11
   H2O + D-fructofuranose 1,6-bisphosphate(4-) ⇌ beta-D-fructofuranose 6-phosphate(2-) + phosphate  (intracellular)
   Genes: Tsac_1362

10. (S)-malate:NAD+ oxidoreductase (decarboxylating) (MNXR3470_i), EC 1.1.1.38, 1.1.1.39, 1.1.1.40, 4.1.1.3
   NAD(+) + (S)-malate ⇌ NADH(2-) + CO(2) + pyruvate  (intracellular)
   Genes: Tsac_0488 or Tsac_0975

11. ATP:oxaloacetate carboxy-lyase (transphosphorylating;phosphoenolpyruvate-forming) (MNXR4383_i), EC 4.1.1.49
   CO(2) + ADP + phosphoenolpyruvate ⇌ ATP + oxaloacetate  (intracellular)
   Genes: Tsac_2170

12. L-Aspartate:2-oxoglutarate aminotransferase (MNXR32641_i), EC 2.6.1.1
   oxaloacetate + L-glutamate ⇌ 2-oxoglutarate + L-aspartate(1-)  (intracellular)
   Genes: Tsac_1857

13. L-Alanine:2-oxoglutarate aminotransferase (MNXR32635_i), EC 2.6.1.2
   pyruvate + L-glutamate ⇌ 2-oxoglutarate + L-alanine zwitterion  (intracellular)
   Genes: Tsac_2175 or Tsac_2232 or Tsac_1857

14. phosphate:oxaloacetate carboxy-lyase (adding phosphate;phosphoenolpyruvate-forming) (MNXR4381_i), EC 4.1.1.31
   H(+) + oxaloacetate + phosphate ⇌ CO(2) + H2O + phosphoenolpyruvate  (intracellular)
   Genes: Tsac_2170

15. ATP:pyruvate,phosphate phosphotransferase (MNXR4389_i), EC 2.7.9.1
   pyruvate + ATP + phosphate ⇌ H(+) + diphosphate(3-) + AMP + phosphoenolpyruvate  (intracellular)
   Genes: Tsac_2038

16. Sedoheptulose 1,7-bisphosphate D-glyceraldehyde-3-phosphate-lyase (MNXR2186_i), EC 4.1.2.-, 4.1.2.13
   D-erythrose 4-phosphate(2-) + glycerone phosphate ⇌ sedoheptulose 1,7-bisphosphate(4-)  (intracellular)
   Genes: Tsac_0328 or Tsac_2313

17. ATP:3-phospho-D-glycerate 1-phosphotransferase (MNXR4189_i), EC 2.7.2.3
   3-phosphonato-D-glyceroyl phosphate(4-) + ADP ⇌ 3-phospho-D-glycerate + ATP  (intracellular)
   Genes: Tsac_2485